Organism: Petunia axillaris
Source: MapMan bin assignment (PLAZA 5.0)

Genes assigned to this bin (1):
- Peaxi162Scf00350g00216

MapMan bin: Cell cycle organisation > mitosis and meiosis > meiotic recombination > meiotic crossover > class I interference-sensitive crossover pathway > MSH4-MSH5 Holliday junction stabilizing heterodimer > component MSH5
Identifier: 13.3.5.5.1.2.2
Parent bin: Cell cycle organisation > mitosis and meiosis > meiotic recombination > meiotic crossover > class I interference-sensitive crossover pathway > MSH4-MSH5 Holliday junction stabilizing heterodimer
